Complex: Predicted complex TNNI3-TNNT1
Organism: Homo sapiens
Complex Portal accession: CPX-16841

Components:
TNNT1 (Troponin T, slow skeletal muscle, UniProt P13805)
TNNI3 (Troponin I, cardiac muscle, UniProt P19429)

hu.MAP: huMAP3_09308.1
Evidence: machine learning method evidence used in automatic assertion (ECO:0008004)